A KEGG organism pathway
Organism: Pseudoduganella armeniaca (Prokaryotes > Bacteria > Betaproteobacteria > Pseudoduganella)
The steps and any description are KEGG's general ones. This genome's genes are matched to them by orthology.

## Reaction sequence 1
1. Acetyl-CoA + Oxaloacetate <=> Citrate. Citrate + CoA <=> Acetyl-CoA + H2O + Oxaloacetate (R00351, EC 2.3.3.1). Catalysed by citrate synthase: gltA (C9I28_21390).
2. Citrate <=> Isocitrate. Citrate <=> cis-Aconitate + H2O (R01325, EC 4.2.1.3). Catalysed by aconitate hydratase: acnA (C9I28_21440). Then: Isocitrate <=> cis-Aconitate + H2O (R01900, EC 4.2.1.3). Catalysed by aconitate hydratase: acnA. Alternatively: Citrate <=> Isocitrate (R01324, EC 4.2.1.3). Catalysed by aconitate hydratase: acnA.
3. Isocitrate => 2-Oxoglutarate. Isocitrate + NADP+ <=> Oxalosuccinate + NADPH + H+ (R01899, EC 1.1.1.42). Catalysed by isocitrate dehydrogenase: C9I28_09890, C9I28_09900. Then: Oxalosuccinate <=> 2-Oxoglutarate + CO2 (R00268, EC 1.1.1.42). Catalysed by isocitrate dehydrogenase: C9I28_09890, C9I28_09900. Alternatively: Isocitrate + NADP+ <=> 2-Oxoglutarate + CO2 + NADPH + H+ (R00267, EC 1.1.1.42). Catalysed by isocitrate dehydrogenase: C9I28_09890, C9I28_09900.
4. 2-Oxoglutarate + Enzyme N6-(lipoyl)lysine => [Dihydrolipoyllysine-residue succinyltransferase] S-succinyldihydrolipoyllysine. 2-Oxoglutarate + Thiamin diphosphate <=> 3-Carboxy-1-hydroxypropyl-ThPP + CO2 (R00621, EC 1.2.4.2). Catalysed by 2-oxoglutarate dehydrogenase E1 component: sucA (C9I28_21335). Then: 3-Carboxy-1-hydroxypropyl-ThPP + Enzyme N6-(lipoyl)lysine <=> [Dihydrolipoyllysine-residue succinyltransferase] S-succinyldihydrolipoyllysine + Thiamin diphosphate (R03316, EC 1.2.4.2). Catalysed by 2-oxoglutarate dehydrogenase E1 component: sucA. Alternatively: 2-Oxoglutarate + Enzyme N6-(lipoyl)lysine <=> [Dihydrolipoyllysine-residue succinyltransferase] S-succinyldihydrolipoyllysine + CO2 (R01700, EC 1.2.4.2). Catalysed by 2-oxoglutarate dehydrogenase E1 component: sucA.
5. [Dihydrolipoyllysine-residue succinyltransferase] S-succinyldihydrolipoyllysine <=> Succinyl-CoA + Enzyme N6-(dihydrolipoyl)lysine. Succinyl-CoA + Enzyme N6-(dihydrolipoyl)lysine <=> CoA + [Dihydrolipoyllysine-residue succinyltransferase] S-succinyldihydrolipoyllysine (R02570, EC 2.3.1.61). Catalysed by 2-oxoglutarate dehydrogenase E2 component (dihydrolipoamide succinyltransferase): C9I28_21330.
6. Enzyme N6-(dihydrolipoyl)lysine <=> Enzyme N6-(lipoyl)lysine. Enzyme N6-(dihydrolipoyl)lysine + NAD+ <=> Enzyme N6-(lipoyl)lysine + NADH + H+ (R07618, EC 1.8.1.4). Catalysed by dihydrolipoyl dehydrogenase: C9I28_00745, lpdA (C9I28_21320), lpdA (C9I28_23520).
7. Succinyl-CoA <=> Succinate. ATP + Succinate + CoA <=> ADP + Orthophosphate + Succinyl-CoA (R00405, EC 6.2.1.5). Catalysed by succinyl-CoA synthetase alpha subunit: C9I28_04385; succinyl-CoA synthetase beta subunit: C9I28_04380. Alternatively: Succinyl-CoA + Acetate <=> Acetyl-CoA + Succinate (R10343, EC 2.8.3.18). Catalysed by succinyl-CoA:acetate CoA-transferase: C9I28_21485.
8. Succinate <=> Fumarate. Quinone + Succinate <=> Hydroquinone + Fumarate (R02164, EC 1.3.5.1). Catalysed by succinate dehydrogenase flavoprotein subunit: C9I28_21405; succinate dehydrogenase iron-sulfur subunit: sdhB (C9I28_21400); succinate dehydrogenase cytochrome b subunit: sdhC (C9I28_21415); succinate dehydrogenase membrane anchor subunit: sdhD (C9I28_21410).
9. Fumarate <=> (S)-Malate. (S)-Malate <=> Fumarate + H2O (R01082, EC 4.2.1.2). Catalysed by fumarate hydratase, class I: C9I28_08440; fumarate hydratase, class II: fumC (C9I28_09095).
10. (S)-Malate <=> Oxaloacetate. (S)-Malate + NAD+ <=> Oxaloacetate + NADH + H+ (R00342, EC 1.1.1.37). Catalysed by malate dehydrogenase: C9I28_21425.

## Reaction sequence 2
1. Pyruvate + Thiamin diphosphate => 2-(alpha-Hydroxyethyl)thiamine diphosphate. Pyruvate + Thiamin diphosphate <=> 2-(alpha-Hydroxyethyl)thiamine diphosphate + CO2 (R00014, EC 1.2.4.1). Catalysed by pyruvate dehydrogenase E1 component: aceE (C9I28_23530).
2. 2-(alpha-Hydroxyethyl)thiamine diphosphate + Enzyme N6-(lipoyl)lysine <=> [Dihydrolipoyllysine-residue acetyltransferase] S-acetyldihydrolipoyllysine + Thiamin diphosphate (R03270, EC 1.2.4.1). Catalysed by pyruvate dehydrogenase E1 component: aceE.
3. [Dihydrolipoyllysine-residue acetyltransferase] S-acetyldihydrolipoyllysine <=> Acetyl-CoA + Enzyme N6-(dihydrolipoyl)lysine. Acetyl-CoA + Enzyme N6-(dihydrolipoyl)lysine <=> CoA + [Dihydrolipoyllysine-residue acetyltransferase] S-acetyldihydrolipoyllysine (R02569, EC 2.3.1.12). Catalysed by pyruvate dehydrogenase E2 component (dihydrolipoyllysine-residue acetyltransferase): aceF (C9I28_23525).
* Alternative to steps 1-3: Pyruvate => Acetyl-CoA. Pyruvate + CoA + NAD+ <=> Acetyl-CoA + CO2 + NADH + H+ (R00209, EC 1.2.1.104). Catalysed by pyruvate dehydrogenase E1 component: aceE; dihydrolipoyl dehydrogenase: C9I28_00745, lpdA; pyruvate dehydrogenase E2 component (dihydrolipoyllysine-residue acetyltransferase): aceF.
4. Enzyme N6-(dihydrolipoyl)lysine <=> Enzyme N6-(lipoyl)lysine. Reaction R07618 (C9I28_00745, lpdA), as in step 6 of reaction sequence 1.

## Further reactions
* Oxaloacetate => Phosphoenolpyruvate. GTP + Oxaloacetate <=> GDP + Phosphoenolpyruvate + CO2 (R00431, EC 4.1.1.32). Catalysed by phosphoenolpyruvate carboxykinase (GTP): C9I28_00570.
* Oxaloacetate => Phosphoenolpyruvate. ITP + Oxaloacetate <=> IDP + Phosphoenolpyruvate + CO2 (R00726, EC 4.1.1.32). Catalysed by phosphoenolpyruvate carboxykinase (GTP): C9I28_00570.

## Compounds on the reference map, across all species
Pyruvate; Acetyl-CoA; 2-Oxoglutarate; Oxaloacetate; Succinate; Thiamin diphosphate; Phosphoenolpyruvate; Succinyl-CoA; Fumarate; (S)-Malate; Citrate; Isocitrate; cis-Aconitate; 2-(alpha-Hydroxyethyl)thiamine diphosphate; Oxalosuccinate; 3-Carboxy-1-hydroxypropyl-ThPP; Enzyme N6-(lipoyl)lysine; Enzyme N6-(dihydrolipoyl)lysine; [Dihydrolipoyllysine-residue succinyltransferase] S-succinyldihydrolipoyllysine; [Dihydrolipoyllysine-residue acetyltransferase] S-acetyldihydrolipoyllysine

Name of this pathway: Citrate cycle (TCA cycle) - Pseudoduganella armeniaca
KEGG pathway masz00020
Class: Metabolism > Carbohydrate metabolism

The citrate cycle (TCA cycle, Krebs cycle) is an important aerobic pathway for the final steps of the oxidation of carbohydrates and fatty acids. The cycle starts with acetyl-CoA, the activated form of acetate, derived from glycolysis and pyruvate oxidation for carbohydrates and from beta oxidation of fatty acids. The two-carbon acetyl group in acetyl-CoA is transferred to the four-carbon compound of oxaloacetate to form the six-carbon compound of citrate. In a series of reactions two carbons in citrate are oxidized to CO2 and the reaction pathway supplies NADH for use in the oxidative phosphorylation and other metabolic processes. The pathway also supplies important precursor metabolites including 2-oxoglutarate. At the end of the cycle the remaining four-carbon part is transformed back to oxaloacetate. According to the genome sequence data, many organisms seem to lack genes for the full cycle, but contain genes for specific segments.

## Modules complete in this genome
* Citrate cycle, first carbon oxidation, oxaloacetate => 2-oxoglutarate (M00010)
* Citrate cycle, second carbon oxidation, 2-oxoglutarate => oxaloacetate (M00011)
* Gluconeogenesis, oxaloacetate => fructose-6P (M00003)
* Citrate cycle (TCA cycle, Krebs cycle) (M00009)
* Pyruvate oxidation, pyruvate => acetyl-CoA (M00307)
* Methylcitrate cycle (M00982)

## Related pathways
* Glycolysis / Gluconeogenesis; Ascorbate and aldarate metabolism; Fatty acid biosynthesis; Fatty acid degradation; Oxidative phosphorylation; Arginine biosynthesis; Alanine, aspartate and glutamate metabolism; Valine, leucine and isoleucine degradation; Tyrosine metabolism; D-Amino acid metabolism; Glyoxylate and dicarboxylate metabolism
